Carbohydrate metabolism > galactose metabolism
Oropetium thomaeum, MapMan bin assignment (PLAZA 5.0)

Identifier: 3.7
Parent bin: Carbohydrate metabolism
Child terms with annotated genes: Carbohydrate metabolism > galactose metabolism > D-galactokinase (1)

Carbohydrate metabolism > galactose metabolism > D-galactokinase (1):
Ot_Chr4_g24805
